Organism: Altererythrobacter epoxidivorans CGMCC 1.7731, genome GCF_001281485.1 (Alphaproteobacteria); 3 of 18 orthologous groups of one pathway present.

- VirB4, Type IV secretion system ATPase VirB4 (COG3451): AMC99_RS00365 (WP_061921317.1, 847 aa)
- VirD4, Type IV secretion/DNA transfer system ATPase VirD4/TraG/TraD (COG3505): AMC99_RS00250 (WP_061921268.1, 770 aa), AMC99_RS10320 (WP_061926287.1, 542 aa)
- TraF, Type IV secretion/DNA transfer system protease TraF (COG4959): AMC99_RS00350 (WP_061921307.1, 173 aa)
Not found in this genome: VirB1 (COG6031), VirB2 (COG3838), VirB3 (COG3702), VirB5 (COG6032), VirB6 (COG3704), VirB7 (COG6033), VirB8 (COG3736), VirB9 (COG3504), VirB10 (COG2948), VirB11 (COG0630), VirD2 (COG3843), VirJ (COG3946), TrbD (COG5268), TrbF (COG3701), TrbL (COG3846)

Pathway or system: Type IV secretion system.
